L-arabinose degradation via L-ribulose in Bacillus mesophilum

Class: Carbohydrate degradation. Proteins placed by automatic annotation (unreviewed entries).

Sub-pathway: D-xylulose 5-phosphate from L-arabinose (bacterial route)
Step 1 of 3: L-arabinose isomerase (EC 5.3.1.4). Genes: araA (F7732_03455, A0A7V7RQE2)
  beta-L-arabinopyranose = L-ribulose [RHEA:14821]
Step 2 of 3: ribulokinase (EC 2.7.1.16). Genes: araB (F7732_03445, A0A7V7RQE7)
  D-ribulose + ATP = D-ribulose 5-phosphate + ADP + H(+) [RHEA:17601]
  L-ribulose + ATP = L-ribulose 5-phosphate + ADP + H(+) [RHEA:22072]
